S-adenosyl-L-methionine biosynthesis in Natrinema pallidum

Class: Amino-acid biosynthesis. Proteins placed by automatic annotation (unreviewed entries).

Sub-pathway: S-adenosyl-L-methionine from L-methionine
Step 1 of 1: methionine adenosyltransferase (EC 2.5.1.6). Genes: mat (FGF80_11525, A0A4P9TG53)
  L-methionine + ATP + H2O = S-adenosyl-L-methionine + phosphate + diphosphate [RHEA:21080]
